# External stimuli response > pathogen > pattern-triggered immunity (PTI) network > nematode elicitor response > receptor protein kinase (NILR)

Organism: Helianthus annuus
Source: MapMan bin assignment (PLAZA 5.0)

Genes assigned to this bin (2):
- HanXRQChr16g0502551
- HanXRQChr02g0042531

Identifier: 26.9.1.3.1
Parent bin: External stimuli response > pathogen > pattern-triggered immunity (PTI) network > nematode elicitor response
